AMP biosynthesis via salvage pathway in Pteropus vampyrus

Class: Purine metabolism. Proteins placed by automatic annotation (unreviewed entries).

Sub-pathway: AMP from adenine
Step 1 of 1: adenine phosphoribosyltransferase (EC 2.4.2.7). Genes: APRT (A0A6P3R8Z1)
  AMP + diphosphate = 5-phospho-alpha-D-ribose 1-diphosphate + adenine [RHEA:16609]

Sub-pathway: AMP from adenosine
Step 1 of 1: adenosine kinase (EC 2.7.1.20). Genes: ADK (A0A6P6C8I4)
  adenosine + ATP = AMP + ADP + H(+) [RHEA:20824]
